Organism: Catonella morbi ATCC 51271. Proteins placed by automatic annotation (unreviewed entries).

Sub-pathway: FAD from FMN
Step 1 of 1: FAD synthase (EC 2.7.7.2); riboflavin kinase (EC 2.7.1.26). Genes: GCWU0000282_000123 (V2ZCT2)
  FMN + ATP + H(+) = FAD + diphosphate [RHEA:17237]
  riboflavin + ATP = FMN + ADP + H(+) [RHEA:14357]

Pathway: FAD biosynthesis (cofactor biosynthesis) in Catonella morbi ATCC 51271.
